phaeogem Hapterophycus canaliculatus MALE: UDP-N-acetyl-D-glucosamine biosynthesis II
Organism: Hapterophycus canaliculatus
5 reactions and 51 genes.

reaction | equation | compartment | EC | gene rule | PMID
hexokinase | D-glucopyranose + ATP -> D-glucopyranose 6-phosphate + ADP + H+ | cytosol | - | (H_canaliculatus_M_contigs8531_1_1) or (H_canaliculatus_M_contigs18879_1_1) or (H_canaliculatus_M_contigs11882_1_1) or (H_canaliculatus_M_contigs61948_1_1) or (H_canaliculatus_M_contigs12048_1_1) | -
beta-D-Glucose 6-phosphate ketol-isomerase | α-D-glucose 6-phosphate <-> β-D-fructofuranose 6-phosphate | cytosol | - | (H_canaliculatus_M_contigs1734_1_1) or (H_canaliculatus_M_contigs18625_1_1) or (H_canaliculatus_M_contigs27134_1_1) or (H_canaliculatus_M_contigs56431_1_1 and H_canaliculatus_M_contigs65713_1_1 and H_canaliculatus_M_contigs34384_1_1 and H_canaliculatus_M_contigs47020_1_1 and H_canaliculatus_M_contigs67640_1_1 and H_canaliculatus_M_contigs43404_1_1) or (H_canaliculatus_M_contigs35519_1_1) or (H_canaliculatus_M_contigs47020_1_1 and H_canaliculatus_M_contigs43404_1_1 and H_canaliculatus_M_contigs56431_1_1) or (H_canaliculatus_M_contigs68614_1_1) or (H_canaliculatus_M_contigs69705_1_1 and H_canaliculatus_M_contigs47393_1_1 and H_canaliculatus_M_contigs27134_1_1) or (H_canaliculatus_M_contigs35519_1_1 and H_canaliculatus_M_contigs68614_1_1) or (H_canaliculatus_M_contigs56431_1_1 and H_canaliculatus_M_contigs65713_1_1 and H_canaliculatus_M_contigs34384_1_1 and H_canaliculatus_M_contigs47020_1_1 and H_canaliculatus_M_contigs67640_1_1 and H_canaliculatus_M_contigs35519_1_1 and H_canaliculatus_M_contigs43404_1_1 and H_canaliculatus_M_contigs68614_1_1) or (H_canaliculatus_M_contigs34384_1_1) or (H_canaliculatus_M_contigs47393_1_1) or (H_canaliculatus_M_contigs69705_1_1) or (H_canaliculatus_M_contigs43404_1_1) or (H_canaliculatus_M_contigs65713_1_1) or (H_canaliculatus_M_contigs47020_1_1 and H_canaliculatus_M_contigs56431_1_1) or (H_canaliculatus_M_contigs69705_1_1 and H_canaliculatus_M_contigs47393_1_1) | -
D-fructose-6-phosphate amidotransferase | β-D-fructofuranose 6-phosphate + L-glutamine <-> D-glucosamine 6-phosphate + L-glutamate | cytosol | - | (H_canaliculatus_M_contigs40828_1_1 and H_canaliculatus_M_contigs30609_1_2 and H_canaliculatus_M_contigs24900_1_1) or (H_canaliculatus_M_contigs38731_1_1) or (H_canaliculatus_M_contigs22138_1_1) or (H_canaliculatus_M_contigs50689_2_1 and H_canaliculatus_M_contigs66520_3_1 and H_canaliculatus_M_contigs28895_1_1 and H_canaliculatus_M_contigs38731_1_1 and H_canaliculatus_M_contigs2011_2_1 and H_canaliculatus_M_contigs61267_1_1 and H_canaliculatus_M_contigs46572_1_1 and H_canaliculatus_M_contigs26615_1_1) or (H_canaliculatus_M_contigs26615_1_1) or (H_canaliculatus_M_contigs9873_1_1) or (H_canaliculatus_M_contigs24900_1_1 and H_canaliculatus_M_contigs50689_2_1 and H_canaliculatus_M_contigs28895_1_1 and H_canaliculatus_M_contigs66520_3_1 and H_canaliculatus_M_contigs38731_1_1 and H_canaliculatus_M_contigs9873_1_1 and H_canaliculatus_M_contigs40828_1_1 and H_canaliculatus_M_contigs2011_2_1 and H_canaliculatus_M_contigs30609_1_2 and H_canaliculatus_M_contigs61267_1_1 and H_canaliculatus_M_contigs46572_1_1 and H_canaliculatus_M_contigs26615_1_1) or (H_canaliculatus_M_contigs50689_2_1 and H_canaliculatus_M_contigs66520_3_1 and H_canaliculatus_M_contigs28895_1_1 and H_canaliculatus_M_contigs2011_2_1 and H_canaliculatus_M_contigs61267_1_1 and H_canaliculatus_M_contigs46572_1_1 and H_canaliculatus_M_contigs26615_1_1) or (H_canaliculatus_M_contigs40828_1_1 and H_canaliculatus_M_contigs24900_1_1) or (H_canaliculatus_M_contigs61267_1_1) or (H_canaliculatus_M_contigs33654_1_1) or (H_canaliculatus_M_contigs9873_1_1 and H_canaliculatus_M_contigs40828_1_1 and H_canaliculatus_M_contigs30609_1_2 and H_canaliculatus_M_contigs24900_1_1) or (H_canaliculatus_M_contigs66520_3_1) or (H_canaliculatus_M_contigs2011_2_1) | -
N-Acetyl-D-glucosamine 1-phosphate 1,6-phosphomutase | N-acetyl-D-glucosamine 6-phosphate <-> N-acetyl-α-D-glucosamine 1-phosphate | cytosol | - | (H_canaliculatus_M_contigs23928_1_1) or (H_canaliculatus_M_contigs50115_1_1) or (H_canaliculatus_M_contigs659_1_1) or (H_canaliculatus_M_contigs24205_1_1 and H_canaliculatus_M_contigs23928_1_1) or (H_canaliculatus_M_contigs59832_1_1 and H_canaliculatus_M_contigs10109_1_1 and H_canaliculatus_M_contigs73708_1_1) | -
UTP:N-acetyl-alpha-D-glucosamine-1-phosphate uridylyltransferase | UTP + N-acetyl-α-D-glucosamine 1-phosphate + H+ -> UDP-N-acetyl-α-D-glucosamine + diphosphate | cytosol | - | (H_canaliculatus_M_contigs10440_1_1) or (H_canaliculatus_M_contigs63457_1_1 and H_canaliculatus_M_contigs30611_1_1 and H_canaliculatus_M_contigs10849_1_1) or (H_canaliculatus_M_contigs27094_1_1) or (H_canaliculatus_M_contigs5104_1_1) or (H_canaliculatus_M_contigs30611_1_1) or (H_canaliculatus_M_contigs502_2_1) or (H_canaliculatus_M_contigs53455_1_1 and H_canaliculatus_M_contigs40677_1_1) or (H_canaliculatus_M_contigs39162_1_1 and H_canaliculatus_M_contigs53455_1_1 and H_canaliculatus_M_contigs12409_1_1 and H_canaliculatus_M_contigs40677_1_1) or (H_canaliculatus_M_contigs12409_1_1) or (H_canaliculatus_M_contigs10849_1_1) or (H_canaliculatus_M_contigs39162_1_1) or (H_canaliculatus_M_contigs30611_1_1 and H_canaliculatus_M_contigs10849_1_1) or (H_canaliculatus_M_contigs63457_1_1) or (H_canaliculatus_M_contigs53455_1_1) or (H_canaliculatus_M_contigs40677_1_1) or (H_canaliculatus_M_contigs17651_1_1) | -